Organism: Zea mays
Source: MapMan bin assignment (PLAZA 5.0)

Genes assigned to this bin (6):
- LOC100273082 (40S ribosomal protein SA-like)
- LOC100282918 (40S ribosomal protein SA-like)
- LOC100283431 (40S ribosomal protein SA-like)
- Zm00001eb002640
- Zm00001eb006110
- Zm00001eb327500

MapMan bin: Protein biosynthesis > ribosome biogenesis > small ribosomal subunit (SSU) > SSU proteome > component RPSa
Identifier: 17.1.3.1.1
Parent bin: Protein biosynthesis > ribosome biogenesis > small ribosomal subunit (SSU) > SSU proteome
